A KEGG organism pathway
Organism: Mesorhizobium amorphae (Prokaryotes > Bacteria > Alphaproteobacteria > Mesorhizobium)
Derived from the reference map by orthology, which does not show that the pathway is active here.

Reaction sequence 1:
1) Pyruvate + Thiamin diphosphate => 2-(alpha-Hydroxyethyl)thiamine diphosphate. Pyruvate + Thiamin diphosphate <=> 2-(alpha-Hydroxyethyl)thiamine diphosphate + CO2 (R00014, EC 1.2.4.1). Catalysed by pyruvate dehydrogenase E1 component subunit alpha: A6B35_19505; pyruvate dehydrogenase E1 component subunit beta: A6B35_19500; pyruvate dehydrogenase E1 component: A6B35_32480.
2) 2-(alpha-Hydroxyethyl)thiamine diphosphate + Enzyme N6-(lipoyl)lysine <=> [Dihydrolipoyllysine-residue acetyltransferase] S-acetyldihydrolipoyllysine + Thiamin diphosphate (R03270, EC 1.2.4.1). Catalysed by pyruvate dehydrogenase E1 component subunit alpha: A6B35_19505; pyruvate dehydrogenase E1 component subunit beta: A6B35_19500; pyruvate dehydrogenase E1 component: A6B35_32480.
3) [Dihydrolipoyllysine-residue acetyltransferase] S-acetyldihydrolipoyllysine <=> Acetyl-CoA + Enzyme N6-(dihydrolipoyl)lysine. Acetyl-CoA + Enzyme N6-(dihydrolipoyl)lysine <=> CoA + [Dihydrolipoyllysine-residue acetyltransferase] S-acetyldihydrolipoyllysine (R02569, EC 2.3.1.12). Catalysed by pyruvate dehydrogenase E2 component (dihydrolipoyllysine-residue acetyltransferase): A6B35_10385, A6B35_19495.
* Alternative to steps 1-3: Pyruvate => Acetyl-CoA. Pyruvate + CoA + NAD+ <=> Acetyl-CoA + CO2 + NADH + H+ (R00209, EC 1.2.1.104). Catalysed by pyruvate dehydrogenase E1 component subunit alpha: A6B35_19505; pyruvate dehydrogenase E1 component subunit beta: A6B35_19500; pyruvate dehydrogenase E1 component: A6B35_32480; dihydrolipoyl dehydrogenase: A6B35_03260, A6B35_03780, A6B35_19480; pyruvate dehydrogenase E2 component (dihydrolipoyllysine-residue acetyltransferase): A6B35_10385, A6B35_19495.
4) Enzyme N6-(dihydrolipoyl)lysine <=> Enzyme N6-(lipoyl)lysine. Enzyme N6-(dihydrolipoyl)lysine + NAD+ <=> Enzyme N6-(lipoyl)lysine + NADH + H+ (R07618, EC 1.8.1.4). Catalysed by dihydrolipoyl dehydrogenase: A6B35_03260, A6B35_03780, A6B35_19480.

Reaction sequence 2:
1) Phosphoenolpyruvate + CO2 => Oxaloacetate. Orthophosphate + Oxaloacetate <=> H2O + Phosphoenolpyruvate + CO2 (R00345, EC 4.1.1.31). Catalysed by phosphoenolpyruvate carboxylase: A6B35_22125.
2) Oxaloacetate <=> (S)-Malate. (S)-Malate + NAD+ <=> Oxaloacetate + NADH + H+ (R00342, EC 1.1.1.37). Catalysed by malate dehydrogenase: A6B35_03305.

Reaction sequence 3:
1) (S)-Malate <=> Pyruvate + CO2. (S)-Malate + NADP+ <=> Pyruvate + CO2 + NADPH + H+ (R00216, EC 1.1.1.40). Catalysed by malate dehydrogenase (oxaloacetate-decarboxylating)(NADP+): A6B35_06825, A6B35_18095, A6B35_32850.
2) Pyruvate <=> Phosphoenolpyruvate. ATP + Pyruvate + Orthophosphate <=> AMP + Phosphoenolpyruvate + Diphosphate (R00206, EC 2.7.9.1). Catalysed by pyruvate, orthophosphate dikinase: A6B35_12005.

Further reactions:
* Acetyl phosphate <=> Acetate. ATP + Acetate <=> ADP + Acetyl phosphate (R00315, EC 2.7.2.1). Catalysed by acetate kinase: A6B35_08300.
* Phosphoenolpyruvate => Pyruvate. ATP + Pyruvate <=> ADP + Phosphoenolpyruvate (R00200, EC 2.7.1.40). Catalysed by pyruvate kinase: A6B35_01650.
* Acetyl phosphate => Acetate. Acetyl phosphate + H2O <=> Acetate + Orthophosphate (R00317, EC 3.6.1.7). Catalysed by acylphosphatase: A6B35_12790.
* Acetate <=> Acetyl-CoA. ATP + Acetate + CoA <=> ADP + Acetyl-CoA + Orthophosphate (R00229, EC 6.2.1.13). Catalysed by acetate---CoA ligase (ADP-forming): A6B35_33250, A6B35_33510, A6B35_33570.
* Acetate <=> Acetyl adenylate. ATP + Acetate <=> Diphosphate + Acetyl adenylate (R00316, EC 6.2.1.1). Catalysed by acetyl-CoA synthetase: A6B35_02560, A6B35_14125.
* Acetyl adenylate <=> Acetyl-CoA. Acetyl adenylate + CoA <=> AMP + Acetyl-CoA (R00236, EC 6.2.1.1). Catalysed by acetyl-CoA synthetase: A6B35_02560, A6B35_14125.
* Acetyl-CoA => Acetoacetyl-CoA. 2 Acetyl-CoA <=> CoA + Acetoacetyl-CoA (R00238, EC 2.3.1.9). Catalysed by acetyl-CoA C-acetyltransferase: A6B35_01725, A6B35_07880, A6B35_12360.
* Acetyl-CoA => (R)-2-Hydroxybutane-1,2,4-tricarboxylate. Acetyl-CoA + H2O + 2-Oxoglutarate <=> (R)-2-Hydroxybutane-1,2,4-tricarboxylate + CoA (R00271, EC 2.3.3.14). Catalysed by homocitrate synthase NifV: A6B35_32285.
* Acetyl-CoA => (S)-Malate. (S)-Malate + CoA <=> Acetyl-CoA + H2O + Glyoxylate (R00472, EC 2.3.3.9). Catalysed by malate synthase: A6B35_04215.
* Pyruvate => Oxaloacetate. ATP + Pyruvate + HCO3- <=> ADP + Orthophosphate + Oxaloacetate (R00344, EC 6.4.1.1). Catalysed by pyruvate carboxylase: A6B35_02175, A6B35_31175.
* Acetyl-CoA => Malonyl-CoA. ATP + Acetyl-CoA + HCO3- <=> ADP + Orthophosphate + Malonyl-CoA (R00742, EC 6.4.1.2). Catalysed by acetyl-CoA carboxylase, biotin carboxylase subunit: A6B35_20205; acetyl-CoA carboxylase carboxyl transferase subunit alpha: A6B35_00825; acetyl-CoA carboxylase carboxyl transferase subunit beta: A6B35_04900; acetyl-CoA carboxylase biotin carboxyl carrier protein: A6B35_20200.
* Acetyl-CoA <=> Acetate. Acetyl-CoA + Propanoate <=> Acetate + Propanoyl-CoA (R00928, EC 2.8.3.1). Catalysed by propionate CoA-transferase: A6B35_28060.
* Acetyl-CoA => alpha-Isopropylmalate. alpha-Isopropylmalate + CoA <=> Acetyl-CoA + 3-Methyl-2-oxobutanoic acid + H2O (R01213, EC 2.3.3.13). Catalysed by 2-isopropylmalate synthase: A6B35_26820, A6B35_13090.
* (R)-Lactate => Pyruvate. (R)-Lactate + 2 Ferricytochrome c <=> Pyruvate + 2 Ferrocytochrome c + 2 H+ (R00197, EC 1.1.2.4). Catalysed by D-lactate dehydrogenase (cytochrome): A6B35_22760.
* Oxaloacetate <=> Phosphoenolpyruvate. ATP + Oxaloacetate <=> ADP + Phosphoenolpyruvate + CO2 (R00341, EC 4.1.1.49). Catalysed by phosphoenolpyruvate carboxykinase (ATP): A6B35_04980.
* Phosphoenolpyruvate => Pyruvate. Nucleoside triphosphate + Pyruvate <=> NDP + Phosphoenolpyruvate (R02320, EC 2.7.1.40). Catalysed by pyruvate kinase: A6B35_01650.
* (S)-Malate <=> Fumarate. (S)-Malate <=> Fumarate + H2O (R01082, EC 4.2.1.2). Catalysed by fumarate hydratase, class I: A6B35_31610; fumarate hydratase, class II: fumC (A6B35_15760).
* (S)-Lactate => Pyruvate. (S)-Lactate + 2 Ferricytochrome c <=> Pyruvate + 2 Ferrocytochrome c + 2 H+ (R00196, EC 1.1.2.3). Catalysed by L-lactate dehydrogenase (cytochrome): lldD (A6B35_09350), A6B35_26490.
* Acetaldehyde <=> Acetate. Acetaldehyde + NAD+ + H2O <=> Acetate + NADH + H+ (R00710, EC 1.2.1.3). Catalysed by aldehyde dehydrogenase (NAD+): A6B35_06190, A6B35_10605, A6B35_11355, A6B35_16790, A6B35_24905.
* Acetaldehyde <=> Acetate. Acetaldehyde + NADP+ + H2O <=> Acetate + NADPH + H+ (R00711, EC 1.2.1.-). Catalysed by aldehyde dehydrogenase: A6B35_24600.
* Ethanol <=> Acetaldehyde. Ethanol + NAD+ <=> Acetaldehyde + NADH + H+ (R00754, EC 1.1.1.1). Catalysed by alcohol dehydrogenase: A6B35_21400; S-(hydroxymethyl)glutathione dehydrogenase / alcohol dehydrogenase: A6B35_25030, A6B35_20705, A6B35_29705; alcohol dehydrogenase, propanol-preferring: A6B35_08365.
* (R)-S-Lactoylglutathione => (R)-Lactate. (R)-S-Lactoylglutathione + H2O <=> Glutathione + (R)-Lactate (R01736, EC 3.1.2.6). Catalysed by hydroxyacylglutathione hydrolase: A6B35_00715, A6B35_26290.
* (R)-Lactaldehyde <=> Methylglyoxal. (R)-Lactaldehyde + NAD+ <=> Methylglyoxal + NADH + H+ (R02527, EC 1.1.1.79). Catalysed by glyoxylate/hydroxypyruvate reductase: A6B35_07335, A6B35_24895, A6B35_29520, A6B35_30545.
* (R)-S-Lactoylglutathione <=> Methylglyoxal. (R)-S-Lactoylglutathione <=> Glutathione + Methylglyoxal (R02530, EC 4.4.1.5). Catalysed by lactoylglutathione lyase: A6B35_10575, A6B35_18245, A6B35_20380.

Compounds on the reference map, across all species:
Pyruvate; Acetyl-CoA; Acetate; Oxaloacetate; Succinate; Formate; Thiamin diphosphate; Phosphoenolpyruvate; Malonyl-CoA; Acetaldehyde; Fumarate; (S)-Malate; (S)-Lactate; Acetyl phosphate; (R)-Lactate; Acetoacetyl-CoA; (S)-Lactaldehyde; Ethanol; Methylglyoxal; (R)-Lactaldehyde; (R)-2-Hydroxybutane-1,2,4-tricarboxylate; (R)-2-Ethylmalate; alpha-Isopropylmalate; Acetylenedicarboxylate; (R)-S-Lactoylglutathione; 2-Hydroxyethylenedicarboxylate; 2-(alpha-Hydroxyethyl)thiamine diphosphate; Acetyl adenylate; 2-Propylmalate; Enzyme N6-(lipoyl)lysine; Enzyme N6-(dihydrolipoyl)lysine; [Dihydrolipoyllysine-residue acetyltransferase] S-acetyldihydrolipoyllysine

This pathway is Pyruvate metabolism - Mesorhizobium amorphae.
KEGG pathway mamo00620
Class: Metabolism > Carbohydrate metabolism

Modules complete in this genome:
* CAM (Crassulacean acid metabolism), dark (M00168)
* Pyruvate oxidation, pyruvate => acetyl-CoA (M00307)
* CAM (Crassulacean acid metabolism), light (M00169)

Related pathways:
* Glycolysis / Gluconeogenesis; Citrate cycle (TCA cycle); Fatty acid biosynthesis; Alanine, aspartate and glutamate metabolism; Glycine, serine and threonine metabolism; Valine, leucine and isoleucine biosynthesis; Lysine biosynthesis; Glyoxylate and dicarboxylate metabolism; Propanoate metabolism; Butanoate metabolism; Nicotinate and nicotinamide metabolism
